# Monobactam biosynthesis - Georgenia sp. TF02-10
KEGG pathway gew00261
Organism: Georgenia sp. TF02-10 (Prokaryotes > Bacteria > Actinomycetota > Georgenia)
Genes are placed on KEGG's reference pathway by orthology. The organism may not use every step.
Only part of this genome's gene assignments is listed here.
Class: Metabolism > Biosynthesis of other secondary metabolites

Monobactams are beta-lactam antibiotics containing a monocyclic beta-lactam nucleus, which is structurally different from penicillin and cephalosporin core structures with another fused ring. This diagram shows biosynthesis of nocardicin A, a naturally occurring monobactam, via the pentapeptide formed by condensation of L-4-hydroxyphenylglycine (L-pHPG), L-arginine and L-serine. Other naturally occurring monobactams are also shown but the biosynthetic pathway is not yet fully characterized. Sulfazecin and other 3-aminomonobactamic acid derivatives are derived from serine or threonine, and tabtoxinine-beta-lactam is a phytotoxin. Aztreonam, a synthetic monobactam originally isolated as SQ 26,180 from Chromobacterium violaceum, is the first clinically used monobactam.

## Reactions
* Sulfate => Adenylyl sulfate. ATP + Sulfate <=> Diphosphate + Adenylyl sulfate (R00529, EC 2.7.7.4). Catalysed by sulfate adenylyltransferase subunit 1: MF406_04835; sulfate adenylyltransferase subunit 2: cysD (MF406_04830); sulfate adenylyltransferase: cysC (MF406_04825).
* Pyruvate + L-Aspartate 4-semialdehyde => (2S,4S)-4-Hydroxy-2,3,4,5-tetrahydrodipicolinate. L-Aspartate 4-semialdehyde + Pyruvate <=> (2S,4S)-4-Hydroxy-2,3,4,5-tetrahydrodipicolinate + H2O (R10147, EC 4.3.3.7). Catalysed by 4-hydroxy-tetrahydrodipicolinate synthase: dapA (MF406_06805).
* (2S,4S)-4-Hydroxy-2,3,4,5-tetrahydrodipicolinate => 2,3,4,5-Tetrahydrodipicolinate. 2,3,4,5-Tetrahydrodipicolinate + NAD+ + H2O <=> (2S,4S)-4-Hydroxy-2,3,4,5-tetrahydrodipicolinate + NADH + H+ (R04198, EC 1.17.1.8). Catalysed by 4-hydroxy-tetrahydrodipicolinate reductase: dapB (MF406_06795).
* (2S,4S)-4-Hydroxy-2,3,4,5-tetrahydrodipicolinate => 2,3,4,5-Tetrahydrodipicolinate. 2,3,4,5-Tetrahydrodipicolinate + NADP+ + H2O <=> (2S,4S)-4-Hydroxy-2,3,4,5-tetrahydrodipicolinate + NADPH + H+ (R04199, EC 1.17.1.8). Catalysed by 4-hydroxy-tetrahydrodipicolinate reductase: dapB.
